Organism: Gottschalkia purinilytica. Proteins placed by automatic annotation (unreviewed entries).

Sub-pathway: L-threonine from L-aspartate
Step 1 of 5: aspartate kinase (EC 2.7.2.4). Genes: lysC2 (CLPU_15c00430, A0A0L0W7N8), dagG (CLPU_5c01820, A0A0L0WBV1), dapG (CLPU_1c01820, A0A0L0WEV6)
  L-aspartate + ATP = 4-phospho-L-aspartate + ADP [RHEA:23776]
Step 2 of 5: aspartate-semialdehyde dehydrogenase (EC 1.2.1.11). Genes: asd (CLPU_1c01840, A0A0L0WEX1)
  L-aspartate 4-semialdehyde + phosphate + NADP(+) = 4-phospho-L-aspartate + NADPH + H(+) [RHEA:24284]
Step 3 of 5: homoserine dehydrogenase (EC 1.1.1.3). Genes: hom (CLPU_15c00420, A0A0L0W7L7)
  L-homoserine + NADP(+) = L-aspartate 4-semialdehyde + NADPH + H(+) [RHEA:15761]
Step 4 of 5: homoserine kinase (EC 2.7.1.39). Genes: thrB (CLPU_15c00400, A0A0L0W7Y1)
  L-homoserine + ATP = O-phospho-L-homoserine + ADP + H(+) [RHEA:13985]

Pathway: L-threonine biosynthesis (amino-acid biosynthesis) in Gottschalkia purinilytica.
